MapMan bin: Protein homeostasis > ubiquitin-proteasome system > 26S proteasome > 20S core particle > alpha-type components > component alpha type-4
Species: Glycine max
Database: MapMan bin assignment (PLAZA 5.0)
Identifier: 19.2.5.1.1.4
Parent bin: Protein homeostasis > ubiquitin-proteasome system > 26S proteasome > 20S core particle > alpha-type components

Genes assigned to this bin (2):
- LOC100790481 (proteasome subunit alpha type-7)
- LOC100808731 (proteasome subunit alpha type-7)
